Organism: Calamus simplicifolius
Source: MapMan bin assignment (PLAZA 5.0)

Genes assigned to this bin (1):
- CALSI_Maker00024886

MapMan bin: External stimuli response > symbiont > lipid biosynthesis > glycerol-3-phosphate acyl transferase (RAM2)
Identifier: 26.10.3.2
Parent bin: External stimuli response > symbiont > lipid biosynthesis
